Oxidative phosphorylation in Longimonas halophila

Class: Energy metabolism. Proteins placed by automatic annotation (unreviewed entries).

Member: cytochrome-c oxidase (EC 7.1.1.9). Genes: ctaD (CRI93_11195, A0A2H3NJZ6)
  4 Fe(II)-[cytochrome c] + O2 + 8 H(+)(in) = 4 Fe(III)-[cytochrome c] + 2 H2O + 4 H(+)(out) [RHEA:11436]
